Nitrogen metabolism - Pogoniulus pusillus (red-fronted tinkerbird)
KEGG pathway ppus00910
Organism: Pogoniulus pusillus (red-fronted tinkerbird) (Eukaryotes > Animals > Birds > other Telluraves)
Derived from the reference map by orthology, which does not show that the pathway is active here.
Only part of this genome's gene assignments is listed here.
Class: Metabolism > Energy metabolism

The biological process of the nitrogen cycle is a complex interplay among different microorganisms catalyzing different reactions, where nitrogen is found in various oxidation states ranging from +5 in nitrate to -3 in ammonia. The core nitrogen cycle involves four reduction pathways and two oxidation pathways. Nitrogen fixation is the process of reducing atmospheric molecular nitrogen to ammonia, a biologically useful reduced form incorporated into amino acids and other vital compounds. The ability of fixing atmospheric nitrogen by the nitrogenase enzyme complex is present in restricted prokaryotes (diazotrophs). The other reduction pathways are assimilatory nitrate reduction and dissimilatory nitrate reduction both for conversion to ammonia, and denitrification. Denitrification is a respiration in which nitrate or nitrite is reduced as a terminal electron acceptor under low oxygen or anoxic conditions, producing gaseous nitrogen compounds (N2, NO and N2O) to the atmosphere. The two oxidation pathways are nitrification and anaerobic ammonium oxidation (anammox). Nitrification is the oxidation of ammonia (NH3) with oxygen into nitrite followed by the oxidation of nitrite into nitrate. The first step is performed by ammonia-oxidizing microorganisms (e.g., Nitrosomonas and Nitrosococcus) and the second step by nitrite-oxidizing microorganisms (e.g., Nitrobacter). Anammox is a biochemical process of oxidizing ammonium (NH4+) into dinitrogen gas (N2) using nitrite as an electron acceptor. It occurs in the anammoxosome, a membrane bound compartment inside the cytoplasm, of anammox bacteria (e.g., Planctomycetes).

## Reactions
Ammonia => Carbamoyl phosphate. 2 ATP + Ammonia + CO2 + H2O <=> 2 ADP + Orthophosphate + Carbamoyl phosphate (R00149, EC 6.3.4.16). Catalysed by carbamoyl-phosphate synthase (ammonia): CPS1 (135186284).
Ammonia => L-Glutamine. ATP + L-Glutamate + Ammonia <=> ADP + Orthophosphate + L-Glutamine (R00253, EC 6.3.1.2). Catalysed by glutamine synthetase: GLUL (135177757), 135190031.
L-Glutamate <=> Ammonia. L-Glutamate + NAD+ + H2O <=> 2-Oxoglutarate + Ammonia + NADH + H+ (R00243, EC 1.4.1.3). Catalysed by glutamate dehydrogenase (NAD(P)+): GLUD1 (135176236).
L-Glutamate <=> Ammonia. L-Glutamate + NADP+ + H2O <=> 2-Oxoglutarate + Ammonia + NADPH + H+ (R00248, EC 1.4.1.3). Catalysed by glutamate dehydrogenase (NAD(P)+): GLUD1.
CO2 => HCO3-. HCO3- + H+ <=> CO2 + H2O (R10092, EC 4.2.1.1). Catalysed by carbonic anhydrase: 135181404, CA7 (135184301), CA8 (135189839), CA14 (135192685); carbonic anhydrase 2: 135181401; carbonic anhydrase 4: 135187349.
